Organism: Marinospirillum alkaliphilum DSM 21637. Proteins placed by automatic annotation (unreviewed entries).

Sub-pathway: L-threonine from L-aspartate
Step 1 of 5: aspartate kinase (EC 2.7.2.4). Genes: SAMN02745752_02645 (A0A1K1ZEL0)
  L-aspartate + ATP = 4-phospho-L-aspartate + ADP [RHEA:23776]
Step 2 of 5: aspartate-semialdehyde dehydrogenase (EC 1.2.1.11). Genes: asd (SAMN02745752_01703, A0A1K1X3V9)
  L-aspartate 4-semialdehyde + phosphate + NADP(+) = 4-phospho-L-aspartate + NADPH + H(+) [RHEA:24284]
Step 3 of 5: homoserine dehydrogenase (EC 1.1.1.3). Genes: SAMN02745752_01112 (A0A1K1VWN6)
  L-homoserine + NAD(+) = L-aspartate 4-semialdehyde + NADH + H(+) [RHEA:15757]

Pathway: L-threonine biosynthesis (amino-acid biosynthesis) in Marinospirillum alkaliphilum DSM 21637.
